A KEGG organism pathway
Organism: Haliotis rufescens (red abalone) (Eukaryotes > Animals > other Protostomes > Mollusks)
Genes are placed on KEGG's reference pathway by orthology. The organism may not use every step.

Reactions
- 2-Aminoethylphosphonate => CMP-2-aminoethylphosphonate. CTP + 2-Aminoethylphosphonate <=> Diphosphate + CMP-2-aminoethylphosphonate (R04247, EC 2.7.7.14). Catalysed by ethanolamine-phosphate cytidylyltransferase: 124137259.
- CMP-2-aminoethylphosphonate => Diacylglyceryl-2-aminoethylphosphonate. CMP-2-aminoethylphosphonate + 1,2-Diacyl-sn-glycerol <=> CMP + Diacylglyceryl-2-aminoethylphosphonate (R04920, EC 2.7.8.1). Catalysed by ethanolaminephosphotransferase: 124133213; choline/ethanolamine phosphotransferase: 124149786.
- N-Trimethyl-2-aminoethylphosphonate => CMP-N-trimethyl-2-aminoethylphosphonate. CTP + N-Trimethyl-2-aminoethylphosphonate <=> Diphosphate + CMP-N-trimethyl-2-aminoethylphosphonate (R02590, EC 2.7.7.15). Catalysed by choline-phosphate cytidylyltransferase: 124116173.
- CMP-N-trimethyl-2-aminoethylphosphonate => Diacylglyceryl-N-trimethyl-2-aminoethylphosphonate. CMP-N-trimethyl-2-aminoethylphosphonate + 1,2-Diacyl-sn-glycerol <=> CMP + Diacylglyceryl-N-trimethyl-2-aminoethylphosphonate (R04922, EC 2.7.8.2). Catalysed by choline/ethanolamine phosphotransferase: 124149786.

This pathway is Phosphonate and phosphinate metabolism - Haliotis rufescens (red abalone).
KEGG pathway hrf00440
Class: Metabolism > Metabolism of other amino acids
